Peroxisome - Pseudomonas imrae
KEGG pathway pim04146
Organism: Pseudomonas imrae (Prokaryotes > Bacteria > other Gammaproteobacteria > Pseudomonas)
Genes are placed on KEGG's reference pathway by orthology. The organism may not use every step.
Only part of this genome's gene assignments is listed here.
Class: Cellular Processes > Transport and catabolism

Genes
nudC (OQ460_12940): NAD+ diphosphatase [K03426; EC 3.6.1.22]
